Epithelial cell signaling in Helicobacter pylori infection - Campylobacter subantarcticus LMG 24374
KEGG pathway csm05120
Organism: Campylobacter subantarcticus LMG 24374 (Prokaryotes > Bacteria > Campylobacterota > Campylobacter)
The steps and any description are KEGG's general ones. This genome's genes are matched to them by orthology.
Class: Human Diseases > Infectious disease: bacterial

Genes
- CSUB8521_1169: collagenase-like peptidase, U32 family [K08303; EC 3.4.-.-]
